EMBL GEMs Glaciecola nitratireducens FR1064: Fatty acid activation
Organism: Glaciecola nitratireducens FR1064
3 reactions and 4 genes.
The model file names no subsystems; reactions are grouped by the subsystem or pathway that their identifiers have in BiGG, VMH, KEGG or MetaCyc, so a group may be only a fragment of its pathway.

- ATP + Coenzyme A + Hexadecanoate (n-C16:0) → AMP + Palmitoyl-CoA (n-C16:0CoA) + Diphosphate in the cytosol. Fatty acid  CoA ligase  hexadecanoate (EC 6.2.1.3), encoded by WP_014107145.1 or WP_014107219.1 or WP_014108291.1 or WP_014108536.1.
- ATP + Coenzyme A + Hexadecenoate (n-C16:1) → AMP + Hexadecenoyl-CoA (n-C16:1CoA) + Diphosphate in the cytosol. Fatty acid  CoA ligase  hexadecenoate, encoded by WP_014107145.1.
- ATP + Coenzyme A + Octadecenoate (n-C18:1) → AMP + Octadecenoyl-CoA (n-C18:1CoA) + Diphosphate in the cytosol. Fatty acid  CoA ligase  octadecenoate, encoded by WP_014107145.1.

Genes: WP_014107145.1, WP_014107219.1, WP_014108291.1, WP_014108536.1